Gut microbiome atlas model msp_0793: Alanine, aspartate and glutamate metabolism
Organism: unclassified Clostridiales Family XIII. Incertae Sedis (metagenomic species pangenome msp_0793)
13 reactions.
The model file names no subsystems; reactions are grouped by the subsystem or pathway that their identifiers have in BiGG, VMH, KEGG or MetaCyc, so a group may be only a fragment of its pathway.

reaction | equation | compartment | EC | gene rule | PMID
rxn00184: L-Glutamate:NADP+ oxidoreductase (deaminating) | NADPH + NH3 + 2-Oxoglutarate + H+ → H2O + NADP + L-Glutamate | cytosol | 1.4.1.3, 1.4.1.4 | - | -
rxn00187: L-Glutamate:ammonia ligase (ADP-forming) | ATP + NH3 + L-Glutamate → ADP + Phosphate + L-Glutamine + H+ | cytosol | 6.3.1.2 | - | -
rxn00085: L-Glutamate:NADP+ oxidoreductase (transaminating) | NADPH + 2-Oxoglutarate + L-Glutamine + H+ → NADP + 2 L-Glutamate | cytosol | 1.4.1.13 | - | -
rxn00260: L-Aspartate:2-oxoglutarate aminotransferase | 2-Oxoglutarate + L-Aspartate ⇌ L-Glutamate + Oxaloacetate | cytosol | 2.6.1.1 | - | -
rxn01204: 4-Aminobutanoate:2-oxoglutarate aminotransferase | 2-Oxoglutarate + GABA ⇌ L-Glutamate + 4-Oxobutanoate | cytosol | 2.6.1.19 | - | -
rxn00189: L-Glutamine amidohydrolase | H2O + L-Glutamine → NH3 + L-Glutamate | cytosol | 3.5.1.2, 3.5.1.38, 6.3.5.5 | - | -
rxn00416: L-aspartate:L-glutamine amido-ligase (AMP-forming) | H2O + ATP + L-Aspartate + L-Glutamine → PPi + AMP + L-Glutamate + L-Asparagine | cytosol | 6.3.5.4 | - | -
rxn00555: L-Glutamine:D-fructose-6-phosphate aminotransferase (hexose | L-Glutamine + D-fructose-6-phosphate → L-Glutamate + D-Glucosamine phosphate | cytosol | 2.6.1.16 | - | -
rxn00340: L-Aspartate:ammonia ligase (AMP-forming) | ATP + NH3 + L-Aspartate → PPi + AMP + L-Asparagine | cytosol | 6.3.1.1 | - | -
rxn01434: L-Citrulline:L-aspartate ligase (AMP-forming) | ATP + L-Aspartate + Citrulline ⇌ PPi + AMP + L-Argininosuccinate | cytosol | 6.3.4.5 | - | -
rxn00802: N-(L-Argininosuccinate) arginie-lyase | L-Argininosuccinate → L-Arginine + Fumarate | cytosol | 4.3.2.1 | - | -
rxn00272: L-Alanine:glyoxylate aminotransferase | L-Alanine + Glyoxalate ⇌ Pyruvate + Glycine | cytosol | 2.6.1.44 | - | -
rxn00278: L-Alanine:NAD+ oxidoreductase (deaminating) | NADH + NH3 + Pyruvate + H+ → H2O + NAD + L-Alanine | cytosol | 1.4.1.1 | - | -